Menaquinone biosynthesis in Sandaracinomonas limnophila

Class: Quinol/quinone metabolism. Proteins placed by automatic annotation (unreviewed entries).

Sub-pathway: menaquinol from 1,4-dihydroxy-2-naphthoate
Step 1 of 2: 1,4-dihydroxy-2-naphthoate polyprenyltransferase (EC 2.5.1.74). Genes: menA (EOJ36_00150, A0A437PW19)
  an all-trans-polyprenyl diphosphate + 1,4-dihydroxy-2-naphthoate + H(+) = a 2-demethylmenaquinol + CO2 + diphosphate [RHEA:26478]
Step 2 of 2: demethylmenaquinone methyltransferase (EC 2.1.1.163). Genes: ubiE (EOJ36_10530, A0A437PML7)
  a 2-demethylmenaquinol + S-adenosyl-L-methionine = a menaquinol + S-adenosyl-L-homocysteine + H(+) [RHEA:42640]

Not placed at a step:
Member: 2-succinyl-5-enolpyruvyl-6-hydroxy-3-cyclohexene-1-carboxylic-acid synthase (EC 2.2.1.9). Genes: menD (EOJ36_00600, A0A437PWE5)
  isochorismate + 2-oxoglutarate + H(+) = 5-enolpyruvoyl-6-hydroxy-2-succinyl-cyclohex-3-ene-1-carboxylate + CO2 [RHEA:25593]
Member: 1,4-dihydroxy-2-naphthoyl-CoA synthase (EC 4.1.3.36). Genes: menB (EOJ36_01160, A0A437PWK8)
  2-succinylbenzoyl-CoA + H(+) = 1,4-dihydroxy-2-naphthoyl-CoA + H2O [RHEA:26562]
